Phenylalanine, tyrosine and tryptophan biosynthesis - Phaseolus vulgaris (common bean)
KEGG pathway pvu00400
Organism: Phaseolus vulgaris (common bean) (Eukaryotes > Plants > Eudicots > Pea family)
Genes are placed on KEGG's reference pathway by orthology. The organism may not use every step.
Class: Metabolism > Amino acid metabolism

[Shikimate pathway, phosphoenolpyruvate + erythrose-4P => chorismate (module M00022, complete in this genome)]
Step 1: Phosphoenolpyruvate + D-Erythrose 4-phosphate => 2-Dehydro-3-deoxy-D-arabino-heptonate 7-phosphate. Phosphoenolpyruvate + D-Erythrose 4-phosphate + H2O <=> 2-Dehydro-3-deoxy-D-arabino-heptonate 7-phosphate + Orthophosphate (R01826, EC 2.5.1.54). Catalysed by 3-deoxy-7-phosphoheptulonate synthase: 137821701, 137826457, 137832778.
Step 2: 2-Dehydro-3-deoxy-D-arabino-heptonate 7-phosphate => 3-Dehydroquinate. 2-Dehydro-3-deoxy-D-arabino-heptonate 7-phosphate <=> 3-Dehydroquinate + Orthophosphate (R03083, EC 4.2.3.4). Catalysed by 3-dehydroquinate synthase: 137810945.
Step 3: 3-Dehydroquinate <=> 3-Dehydroshikimate. 3-Dehydroquinate <=> 3-Dehydroshikimate + H2O (R03084, EC 4.2.1.10). Catalysed by 3-dehydroquinate dehydratase / shikimate dehydrogenase: 137806311, 137812022, 137828160.
Step 4: 3-Dehydroshikimate <=> Shikimate. Shikimate + NADP+ <=> 3-Dehydroshikimate + NADPH + H+ (R02413, EC 1.1.1.25). Catalysed by 3-dehydroquinate dehydratase / shikimate dehydrogenase: 137806311, 137812022, 137828160.
Step 5: Shikimate => Shikimate 3-phosphate. ATP + Shikimate <=> ADP + Shikimate 3-phosphate (R02412, EC 2.7.1.71). Catalysed by shikimate kinase: SK1 (137812414).
Step 6: Shikimate 3-phosphate <=> 5-O-(1-Carboxyvinyl)-3-phosphoshikimate. Phosphoenolpyruvate + Shikimate 3-phosphate <=> Orthophosphate + 5-O-(1-Carboxyvinyl)-3-phosphoshikimate (R03460, EC 2.5.1.19). Catalysed by 3-phosphoshikimate 1-carboxyvinyltransferase: 137818193.
Step 7: 5-O-(1-Carboxyvinyl)-3-phosphoshikimate => Chorismate. 5-O-(1-Carboxyvinyl)-3-phosphoshikimate <=> Chorismate + Orthophosphate (R01714, EC 4.2.3.5). Catalysed by chorismate synthase: EMB1144 (137827678).

[Tryptophan biosynthesis, chorismate => tryptophan (module M00023, complete in this genome)]
Step 1: Chorismate => Anthranilate. Chorismate + Ammonia <=> Anthranilate + Pyruvate + H2O (R00985, EC 4.1.3.27). Catalysed by anthranilate synthase component I: 137815062, 137815063, 137827635; anthranilate synthase component II: 137806131. Alternatively: Chorismate + L-Glutamine <=> Anthranilate + Pyruvate + L-Glutamate (R00986, EC 4.1.3.27). Catalysed by anthranilate synthase component I: 137815062, 137815063, 137827635; anthranilate synthase component II: 137806131.
Step 2: Anthranilate <=> N-(5-Phospho-D-ribosyl)anthranilate. N-(5-Phospho-D-ribosyl)anthranilate + Diphosphate <=> Anthranilate + 5-Phospho-alpha-D-ribose 1-diphosphate (R01073, EC 2.4.2.18). Catalysed by anthranilate phosphoribosyltransferase: TRP1 (137821167).
Step 3: N-(5-Phospho-D-ribosyl)anthranilate <=> 1-(2-Carboxyphenylamino)-1-deoxy-D-ribulose 5-phosphate (R03509, EC 5.3.1.24). Catalysed by phosphoribosylanthranilate isomerase: PAI2 (137815090).
Step 4: 1-(2-Carboxyphenylamino)-1-deoxy-D-ribulose 5-phosphate <=> Indoleglycerol phosphate. 1-(2-Carboxyphenylamino)-1-deoxy-D-ribulose 5-phosphate <=> Indoleglycerol phosphate + CO2 + H2O (R03508, EC 4.1.1.48). Catalysed by indole-3-glycerol phosphate synthase: 137824097.
Step 5: Indoleglycerol phosphate <=> L-Tryptophan. L-Serine + Indoleglycerol phosphate <=> L-Tryptophan + D-Glyceraldehyde 3-phosphate + H2O (R02722, EC 4.2.1.20). Catalysed by tryptophan synthase alpha chain: 137814256; tryptophan synthase beta chain: 137810406, TSB2 (137831176), 137831197; tryptophan synthase beta chain: TSBTYPE2 (137837075).

[Phenylalanine biosynthesis, chorismate => arogenate => phenylalanine (module M00910, complete in this genome)]
Step 1: Chorismate <=> Prephenate (R01715, EC 5.4.99.5). Catalysed by chorismate mutase: 137809632, CM2 (137816701), 137823000, CM1 (137836937).
Step 2: Prephenate => L-Arogenate. Oxaloacetate + L-Arogenate <=> L-Aspartate + Prephenate (R01731, EC 2.6.1.78). Catalysed by bifunctional aspartate aminotransferase and glutamate/aspartate-prephenate aminotransferase: 137812385, 137815147, 137815148. Alternatively: L-Arogenate + 2-Oxoglutarate <=> Prephenate + L-Glutamate (R07276, EC 2.6.1.79). Catalysed by bifunctional aspartate aminotransferase and glutamate/aspartate-prephenate aminotransferase: 137812385, 137815147, 137815148.
Step 3: L-Arogenate => L-Phenylalanine. L-Arogenate <=> L-Phenylalanine + H2O + CO2 (R00691, EC 4.2.1.51, 4.2.1.91). Catalysed by arogenate/prephenate dehydratase: ADT1 (137806709), 137825085, 137825173, 137832225, 137833155, 137835552, 137835656.

[Phenylalanine biosynthesis, chorismate => phenylpyruvate => phenylalanine (module M00024, partly present)]
Step 1: Chorismate <=> Prephenate. Reaction R01715 (137809632, CM2, 137823000, CM1), as in step 1 of module M00910.
Step 2: Prephenate => Phenylpyruvate. Prephenate <=> Phenylpyruvate + H2O + CO2 (R01373, EC 4.2.1.51, 4.2.1.91). Catalysed by arogenate/prephenate dehydratase: ADT1, 137825085, 137825173, 137832225, 137833155, 137835552, 137835656.
Step 3: Phenylpyruvate <=> L-Phenylalanine. L-Phenylalanine + 2-Oxoglutarate <=> Phenylpyruvate + L-Glutamate (R00694, EC 2.6.1.1, 2.6.1.5, 2.6.1.9). Catalysed by aspartate aminotransferase, chloroplastic: ASP5 (137813285); tyrosine aminotransferase: TAT7 (137810847), 137834322; histidinol-phosphate aminotransferase: 137837423; aspartate aminotransferase, cytoplasmic: ASP3 (137820722); aspartate aminotransferase, mitochondrial: 137818659, ASP1 (137821299), 137831423; bifunctional aspartate aminotransferase and glutamate/aspartate-prephenate aminotransferase: 137812385, 137815147, 137815148.

[Further reactions]
  3-(4-Hydroxyphenyl)pyruvate <=> L-Tyrosine. L-Tyrosine + 2-Oxoglutarate <=> 3-(4-Hydroxyphenyl)pyruvate + L-Glutamate (R00734, EC 2.6.1.1, 2.6.1.5, 2.6.1.9). Catalysed by aspartate aminotransferase, chloroplastic: ASP5; tyrosine aminotransferase: TAT7, 137834322; histidinol-phosphate aminotransferase: 137837423; aspartate aminotransferase, cytoplasmic: ASP3; aspartate aminotransferase, mitochondrial: 137818659, ASP1, 137831423; bifunctional aspartate aminotransferase and glutamate/aspartate-prephenate aminotransferase: 137812385, 137815147, 137815148.
  L-Arogenate => L-Tyrosine. L-Arogenate + NADP+ <=> L-Tyrosine + CO2 + NADPH + H+ (R00733, EC 1.3.1.78). Catalysed by arogenate dehydrogenase (NADP+), plant: 137807658, 137815115.
  Indoleglycerol phosphate <=> Indole. Indoleglycerol phosphate <=> Indole + D-Glyceraldehyde 3-phosphate (R02340, EC 4.2.1.20). Catalysed by tryptophan synthase alpha chain: 137814256; tryptophan synthase beta chain: 137810406, TSB2, 137831197; tryptophan synthase beta chain: TSBTYPE2.
  Indole => L-Tryptophan. L-Serine + Indole <=> L-Tryptophan + H2O (R00674, EC 4.2.1.20). Catalysed by tryptophan synthase alpha chain: 137814256; tryptophan synthase beta chain: 137810406, TSB2, 137831197; tryptophan synthase beta chain: TSBTYPE2.

[Compounds on the reference map, across all species]
Phosphoenolpyruvate; L-Tryptophan; L-Phenylalanine; L-Tyrosine; Anthranilate; 5-Phospho-alpha-D-ribose 1-diphosphate; Phenylpyruvate; 3,4-Dihydroxybenzoate; Chorismate; Prephenate; D-Erythrose 4-phosphate; Quinate; D-Fructose 1,6-bisphosphate; L-Aspartate 4-semialdehyde; Indole; Shikimate; 3-Hydroxybenzoate; L-Arogenate; 3-Dehydroquinate; D-Fructose 1-phosphate; 3-(4-Hydroxyphenyl)pyruvate; 5-O-(1-Carboxyvinyl)-3-phosphoshikimate; 1-(2-Carboxyphenylamino)-1-deoxy-D-ribulose 5-phosphate; 3-Dehydroshikimate; Shikimate 3-phosphate; Indoleglycerol phosphate; N-(5-Phospho-D-ribosyl)anthranilate; 2-Dehydro-3-deoxy-D-arabino-heptonate 7-phosphate; 6-Deoxy-5-ketofructose 1-phosphate; 2-Amino-3,7-dideoxy-D-threo-hept-6-ulosonic acid; L-Homophenylalanine; 2-Oxo-4-phenylbutyric acid; 2-Benzylmalic acid; 3-Benzylmalic acid; (4R,5R)-4,5-Dihydroxycyclohexa-1(6),2-diene-1-carboxylate

[Modules complete in this genome]
  Shikimate pathway, phosphoenolpyruvate + erythrose-4P => chorismate (M00022)
  Tryptophan biosynthesis, chorismate => tryptophan (M00023)
  Tyrosine biosynthesis, chorismate => arogenate => tyrosine (M00040)
  Phenylalanine biosynthesis, chorismate => arogenate => phenylalanine (M00910)

[Related pathways]
  Glycolysis / Gluconeogenesis; Pentose phosphate pathway; Ubiquinone and other terpenoid-quinone biosynthesis; Tyrosine metabolism; Phenylalanine metabolism; Tryptophan metabolism; Carbon fixation by Calvin cycle; Folate biosynthesis; Indole alkaloid biosynthesis; Phenylpropanoid biosynthesis; Isoquinoline alkaloid biosynthesis; Tropane, piperidine and pyridine alkaloid biosynthesis; Glucosinolate biosynthesis
